Organism: Rattus norvegicus

Ligands in cell-cell communication lists:
1. Nfasc (Neurofascin): listed by ConnectomeDB2025; inferred from the human pair; PMID 31501903
2. Rtn4 (Reticulon-4): listed by ConnectomeDB2025; inferred from the human pair; PMID 14592966

Receptor: Cntnap1
Protein name: Contactin-associated protein 1